MapMan bin: Carbohydrate metabolism > plastidial glycolysis > enolase
Species: Solanum tuberosum
Database: MapMan bin assignment (PLAZA 5.0)
Identifier: 3.12.7
Parent bin: Carbohydrate metabolism > plastidial glycolysis

Genes assigned to this bin (1):
- LOC102602244 (enolase 1, chloroplastic)
